# Bacterial chemotaxis - Candidatus Liberibacter americanus
KEGG pathway lar02030
Organism: Candidatus Liberibacter americanus (Prokaryotes > Bacteria > Alphaproteobacteria > Liberibacter)
Genes are placed on KEGG's reference pathway by orthology. The organism may not use every step.
Class: Cellular Processes > Cell motility

## Interactions and regulation (reference wiring, genes placed by orthology)
  Key: -> activation, -| inhibition, => induced expression, =| repressed expression, --- binding, -+- dissociation, ..> indirect effect, -/- lost interaction, ... state change.
  fliN -| cheY (dephosphorylation)
  cheY ..> the complex of fliN + fliM + fliG
  the complex of fliN + fliM + fliG ..> the complex of motA + motB

## Genes
  cheY (lam_530): two-component response regulator protein [K03413]
  fliG (lam_261): Flagellar motor switch protein FliG [K02410]
  fliM (lam_263): Flagellar motor switch protein FliM [K02416]
  fliN (lam_262): Flagellar motor switch protein FliN [K02417]
  motA (lam_264): Flagellar motor rotation protein MotA [K02556]
  motB (lam_386): Flagellar motor protein [K02557]
